Activation of the phototransduction cascade

Organism: Danio rerio
Source: Reactome R-DRE-2485179; GO: G protein-coupled opsin signaling pathway (GO:0016056)

Inferred computationally, by protein orthology, from the curated human pathway; names of forms and residue numbers follow that pathway's proteins.

References, PMID: 8382952, 22658984, 20430952

Part of: The phototransduction cascade

Steps (the source gives no order):

Step 1: Rhodopsin activation
11c-retinyl-RHO [photoreceptor disc membrane] + Photon [extracellular region] → at-retinyl-RHO [photoreceptor disc membrane]
Where:
  11c-retinyl-RHO: with N6-(11-cis)-retinylidene-L-lysine at 296
  at-retinyl-RHO: with N6-retinylidene-L-lysine at 296
References, PMID: 5315589, 1925597, 6342691, 20192770, 6679757, 6589631, 6512705, 6288450
Follows, from another pathway: 11-cis-retinal binds to rhodopsin (in The canonical retinoid cycle in rods (twilight vision))
Leads on, in another pathway, to: GRK1,4,7 phosphorylate MII to p-MII (in Inactivation, recovery and regulation of the phototransduction cascade)

Step 2: PDE6 hydrolyses cGMP to GMP
cGMP + H2O → GMP
Takes place in: cytosol
Catalysed by: GNAT1-GTP:PDE6 [photoreceptor disc membrane], 3',5'-cyclic-GMP phosphodiesterase activity (EC 3.1.4.35)
Where:
  cGMP = 3',5'-cyclic GMP(1-)
  GMP = guanosine 5'-monophosphate(2-)
  GNAT1-GTP:PDE6 = complex of GNAT1-GTP, PDE6
  GNAT1-GTP = complex of N-ACYL-GNAT1, GTP
  N-ACYL-GNAT1 = any of N-(C12:0)-GNAT1 (gnat1), N-(C14:1)-GNAT1 (gnat1), N-(C14:2)-GNAT1 (gnat1), N-(C14:0)-GNAT1 (gnat1)
  N-(C12:0)-GNAT1 (gnat1): with modified glycine residue at 2
  N-(C14:1)-GNAT1 (gnat1): with N-(cis-delta 5)-tetradecaenoylglycine at 2
  N-(C14:2)-GNAT1 (gnat1): with N-(cis,cis-delta 5,delta 8)-tetradecadienoylglycine at 2
  N-(C14:0)-GNAT1 (gnat1): with N-myristoylglycine at 2
  PDE6 = complex of PDE6B(1-851) (pde6b), PDE6A(2-860) (pde6a), 2 pde6gb
References, PMID: 8913594, 2837463, 2835761, 4361997, 2161380, 2473195, 1722240, 2155175, 4359491, 1720239, 4366891

Step 3: Gt-GTP dissociates to GNAT1-GTP and GNB1:GNGT1
Gt-GTP → GNAT1-GTP + GNB1:GNGT1
Takes place in: photoreceptor disc membrane
Where:
  Gt-GTP = complex of GNAT1-GTP, GNB1:GNGT1
  GNB1:GNGT1 = complex of Homologues of GNB1, S-farn-GNGT1
  Homologues of GNB1 = any of GNB1 (gnb1a), gnb1b
  S-farn-GNGT1: with S-farnesyl-L-cysteine
References, PMID: 8382952, 3933561, 6930647, 6264430

Participating genes (8): gnat1, gnb1a, gnb1b, gngt1, pde6a, pde6b, pde6gb, rho